DNA replication in Mucilaginibacter mali

Class: Genetic information processing. Proteins placed by automatic annotation (unreviewed entries).

Member: ribonucleoside-diphosphate reductase (EC 1.17.4.1). Genes: HQ865_17750 (A0A7D4QM50)
  a 2'-deoxyribonucleoside 5'-diphosphate + [thioredoxin]-disulfide + H2O = a ribonucleoside 5'-diphosphate + [thioredoxin]-dithiol [RHEA:23252]
Other members. Genes: HQ865_17755 (A0A7D4TR84)
